One subsystem of Mariniplasma_anaerobium (FreilichLab/Supplementary_methanogenesis), a genome-scale metabolic model of Mariniplasma anaerobium: 7 reactions and 6 genes.
The model file names no subsystems; reactions are grouped by the subsystem or pathway that their identifiers have in BiGG, VMH, KEGG or MetaCyc, so a group may be only a fragment of its pathway.

reaction | equation | compartment | EC | gene rule | PMID
CTP:ethanolamine-phosphate cytidylyltransferase | Phosphoethanolamine + CTP ⇌ CDPethanolamine + PPi | cytosol_0 | 2.7.7.14 | fig_6666666_941704_peg_726 | -
sn-Glycero-3-phosphoethanolamine glycerophosphohydrolase | H2O + Glycerophosphoethanolamine → Glycerol-3-phosphate + Aminoethanol | cytosol_0 | 3.1.4.2, 3.1.4.46 | fig_6666666_941704_peg_785 or fig_6666666_941704_peg_1355 | -
sn-Glycerol-3-phosphate:NAD+ 2-oxidoreductase | NAD + Glycerol-3-phosphate ⇌ Glycerone-phosphate + NADH + H+ | cytosol_0 | 1.1.1.8, 1.1.1.94 | fig_6666666_941704_peg_567 | -
sn-Glycerol-3-phosphate:(acceptor) 2-oxidoreductase | FAD + Glycerol-3-phosphate ⇌ Glycerone-phosphate + FADH2 | cytosol_0 | 1.1.5.3, 1.1.99.5 | fig_6666666_941704_peg_759 | -
sn-Glycerol-3-phosphate:NADP+ 2-oxidoreductase | Glycerol-3-phosphate + NADP ⇌ Glycerone-phosphate + H+ + NADPH | cytosol_0 | 1.1.1.94 | fig_6666666_941704_peg_567 | -
ethanolamine ammonia lyase acetaldehyde forming | Aminoethanol → Acetaldehyde + NH3 | cytosol_0 | 4.3.1.7 | fig_6666666_941704_peg_1105 | -
sn-Glycero-3-phosphocholine glycerophosphohydrolase | H2O + Glycerophosphocholine → Choline + Glycerol-3-phosphate | cytosol_0 | 3.1.4.2, 3.1.4.46 | fig_6666666_941704_peg_785 or fig_6666666_941704_peg_1355 | -

Subsystem: Glycerophospholipid metabolism